Fructose and mannose metabolism in unclassified Lachnoclostridium (metagenomic species pangenome msp_0056)
Subsystem of Gut microbiome atlas model msp_0056, a genome-scale metabolic model of unclassified Lachnoclostridium (metagenomic species pangenome msp_0056). It holds 19 reactions.
The model file names no subsystems; reactions are grouped by the subsystem or pathway that their identifiers have in BiGG, VMH, KEGG or MetaCyc, so a group may be only a fragment of its pathway.

reaction | equation | compartment | EC | gene rule | PMID
rxn00634: D-Glucitol:NAD+ 2-oxidoreductase | NAD + Sorbitol ⇌ NADH + H+ + D-Fructose | cytosol | 1.1.1.14, 1.1.1.15 | - | -
rxn06348: Protein-N(pai)-phosphohistidine:sugar N(pai)-phosphotransferase | H+ + D-Fructose + Protein N-pros-phosphohistidine → D-fructose-1-phosphate + Protein histidine | cytosol | 2.7.1.69 | - | -
rxn01492: ATP:D-fructose-1-phosphate 6-phosphotransferase | ATP + D-fructose-1-phosphate → ADP + D-fructose-1,6-bisphosphate | cytosol | 2.7.1.56 | - | -
rxn01870: D-Fructose 1-phosphate D-glyceraldehyde-3-phosphate-lyase | D-fructose-1-phosphate → Glycerone-phosphate + D-Glyceraldehyde | cytosol | 4.1.2.13 | - | -
rxn01620: L-Fuculose-1-phosphate lactaldehyde-lyase | L-Fuculose1-phosphate ⇌ Glycerone-phosphate + L-Lactaldehyde | cytosol | 4.1.2.17 | - | -
rxn01621: L-Rhamnulose-1-phosphate lactaldehyde-lyase | L-Rhamnulose 1-phosphate ⇌ Glycerone-phosphate + L-Lactaldehyde | cytosol | 4.1.2.19 | - | -
rxn00780: ATP:D-glyceraldehyde 3-phosphotransferase | ATP + D-Glyceraldehyde → ADP + Glyceraldehyde3-phosphate | cytosol | 2.7.1.28 | - | -
rxn02161: ATP:L-rhamnulose 1-phosphotransferase | ATP + L-Rhamnulose ⇌ ADP + L-Rhamnulose 1-phosphate | cytosol | 2.7.1.5 | - | -
rxn02263: L-Fucose ketol-isomerase | L-Fucose ⇌ L-Fuculose | cytosol | 5.3.1.25 | - | -
rxn02319: ATP:L-fuculose 1-phosphotransferase | ATP + L-Fuculose → ADP + L-Fuculose1-phosphate | cytosol | 2.7.1.51 | - | -
rxn02552: ATP:D-allose 6-phosphotransferase | ATP + D-Allose → ADP + D-Allose 6-phosphate | cytosol | 2.7.1.55 | - | -
rxn06201: Protein-N(pai)-phosphohistidine:sugar N(pai)-phosphotransferase | H+ + D-Mannose + Protein N-pros-phosphohistidine → D-mannose-6-phosphate + Protein histidine | cytosol | 2.7.1.69 | - | -
rxn01329: D-Mannose 6-phosphate 1,6-phosphomutase | D-mannose-6-phosphate ⇌ D-Mannose1-phosphate | cytosol | 5.4.2.8 | - | -
rxn00641: GTP:alpha-D-mannose-1-phosphate guanylyltransferase | GTP + D-Mannose1-phosphate ⇌ PPi + GDP-mannose | cytosol | 2.7.7.13 | - | -
rxn06224: Protein-N(pai)-phosphohistidine:sugar N(pai)-phosphotransferase | H+ + D-Mannitol + Protein N-pros-phosphohistidine → D-mannitol-1-phosphate + Protein histidine | cytosol | 2.7.1.69 | - | -
rxn06578: Protein-N(pai)-phosphohistidine:sugar N(pai)-phosphotransferase | H+ + L-Sorbose + Protein N-pros-phosphohistidine → L-Sorbose 1P + Protein histidine | cytosol | 2.7.1.69 | - | -
rxn02438: GDP-6-deoxy-D-mannose:NAD+ 4-oxidoreductase | NADH + H+ + GDP-4-dehydro-D-rhamnose → NAD + GDP-D-rhamnose | cytosol | 1.1.1.187, 1.1.1.281 | - | -
rxn02440: GDP-6-deoxy-D-mannose:NADP+ 4-oxidoreductase | NADP + GDP-D-rhamnose ⇌ NADPH + H+ + GDP-4-dehydro-D-rhamnose | cytosol | 1.1.1.187, 1.1.1.281 | - | -
rxn03962: GDP-L-fucose:NADP+ 4-oxidoreductase (3,5-epimerizing) | NADPH + H+ + GDP-4-dehydro-D-rhamnose → NADP + GDP-L-fucose | cytosol | 1.1.1.271 | - | -